Amino acid metabolism > biosynthesis > pyruvate family > pyruvate-derived amino acids > valine/leucine/isoleucine aminotransferase
Punica granatum, MapMan bin assignment (PLAZA 5.0)

Identifier: 4.1.3.2.4
Parent bin: Amino acid metabolism > biosynthesis > pyruvate family > pyruvate-derived amino acids

Genes assigned to this bin (4):
PGR042G1862, PGR142G0528, PGR083G0486, PGR004G0848
